Organism: Mariprofundus aestuarium. Proteins placed by automatic annotation (unreviewed entries).

Member: phosphatidylglycerol--prolipoprotein diacylglyceryl transferase (EC 2.5.1.145). Genes: lgt (Ga0123461_0068, A0A2K8KYE9)
  L-cysteinyl-[prolipoprotein] + a 1,2-diacyl-sn-glycero-3-phospho-(1'-sn-glycerol) = an S-1,2-diacyl-sn-glyceryl-L-cysteinyl-[prolipoprotein] + sn-glycerol 1-phosphate + H(+) [RHEA:56712]

Pathway: lipoprotein biosynthesis (diacylglyceryl transfer) (protein modification) in Mariprofundus aestuarium.
